EMBL GEMs Eubacterium aggregans SR12, a genome-scale metabolic model of Eubacterium aggregans SR12: subsystems with one or two reactions
The model file names no subsystems; reactions are grouped by the subsystem or pathway that their identifiers have in BiGG, VMH, KEGG or MetaCyc, so a group may be only a fragment of its pathway.

Aromatic Acid Breakdown
1. HPA permease
   H+ [periplasm] + 3 Hydroxyphenylacetic acid [periplasm] => H+ [cytosol] + 3 Hydroxyphenylacetic acid [cytosol]
   Genes: WP_090304108.1
2. HPA monooxygenase, EC 1.14.14.9
   H+ + NADH + O2 + 3 Hydroxyphenylacetic acid => H2O + NAD+ + 3-4-Dihydroxyphenylacetate  (cytosol)

Nucleotides and nucleic acids
1. 3  nucleotidase  3  cMP, EC 3.1.3.6
   H2O + 3'-cmp => Cytidine + Phosphate  (cytosol)
   Genes: WP_090305980.1
2. Phosphoribosylaminoimidazole synthetase, EC 6.3.3.1
   ATP + 2-(Formamido)-N1-(5-phospho-D-ribosyl)acetamidine => ADP + 5-amino-1-(5-phospho-D-ribosyl)imidazole + H+ + Phosphate  (cytosol)
   Genes: WP_090305031.1

Benzoate degradation
1. 3-oxoadipyl-CoA thiolase, EC 2.3.1.174
   CoA + 3-Oxoadipyl-CoA => Acetyl-CoA + Succinyl-CoA  (cytosol)
   Genes: WP_090306406.1

Alternate Carbon, Butanediol Metabolism
1. Acetoin dehydrogenase
   CoA + NAD+ + R Acetoin => Acetaldehyde + Acetyl-CoA + H+ + NADH  (cytosol)

Pyruvate Met
1. Acylphosphatase (2), EC 3.6.1.7
   Acetyl phosphate + H2O => Acetate + H+ + Phosphate  (cytosol)
   Genes: WP_090304209.1

Nucleotide Metabolism
1. Adenylate kinase (Inorganic triphosphate), EC 2.7.4.3
   AMP + Inorganic triphosphate <=> ADP + Diphosphate  (cytosol)
   Genes: WP_090309245.1
2. CTP synthase  NH3, EC 6.3.4.2
   ATP + Ammonium + UTP => ADP + CTP + 2 H+ + Phosphate  (cytosol)
   Genes: WP_090306485.1

Nucleotides
1. Adenylate kinase (d form)
   DAMP + DATP <=> 2 DADP  (cytosol)
   Genes: WP_090309245.1

Thiamine metabolism
1. 4 amino 5 hydroxymethyl 2 methylpyrimidine synthetase
   5-amino-1-(5-phospho-D-ribosyl)imidazole + 2 H+ => 4-Amino-5-hydroxymethyl-2-methylpyrimidine + Glycolaldehyde + Phosphate  (cytosol)
   Genes: WP_090304967.1 or WP_090304973.1

Glycerolipid metabolism
1. Alcohol dehydrogenase  glycerol  NADP, EC 1.1.1.72
   D-Glyceraldehyde + H+ + NADPH => Glycerol + NADP+  (cytosol)
   Genes: WP_090307548.1
2. Dihydroxyacetone kinase, EC 2.7.1.29
   ATP + Dihydroxyacetone => ADP + Dihydroxyacetone phosphate + H+  (cytosol)
   Genes: WP_090304193.1 or WP_090308431.1

1 2 Propanediol Catabolism
1. Alcohol dehydrogenase Propanal, EC 1.1.1.202
   H+ + NADH + Propanal <=> NAD+ + 1-Propanol  (cytosol)
   Genes: WP_090306875.1
2. Methylmalonate-semialdehyde dehydrogenase (propanol), EC 1.2.1.87
   CoA + NAD+ + Propanal <=> H+ + NADH + Propanoyl-CoA  (cytosol)
   Genes: WP_090306593.1 or WP_090309703.1

Tryptophan metabolism
1. Aldehyde dehydrogenase (indole-3-acetaldehyde, NAD), EC 1.2.1.3
   H2O + NAD+ + Indole 3 acetaldehyde => 2 H+ + NADH + Indole 3 acetate  (cytosol)

Phenylalanine, tyrosine and tryptophan biosynthesis
1. Anthranilate synthase 2, EC 4.1.3.27
   Chorismate + Ammonium => Anthranilate + H+ + H2O + Pyruvate  (cytosol)
   Genes: WP_090304177.1 and WP_090304179.1

Urea cycle/amino group metabolism
1. Arginase, EC 3.5.3.1
   L-Arginine + H2O => Ornithine + Urea  (cytosol)

Glycine, serine and threonine metabolism
1. Betaine-aldehyde dehydrogenase, EC 1.2.1.8
   Betaine aldehyde + H2O + NAD+ => Glycine betaine + 2 H+ + NADH  (cytosol)

Oxidative Phosphorylation
1. Calcium transport via ABC system, EC 3.6.3.8
   ATP [cytosol] + H2O [cytosol] + Calcium [extracellular space] => ADP [cytosol] + Calcium [cytosol] + H+ [cytosol] + Phosphate [cytosol]
   Genes: WP_090304874.1
2. Thioredoxin reductase (NADPH), EC 1.8.1.9
   H+ + NADPH + Oxidized thioredoxin => NADP+ + Reduced thioredoxin  (cytosol)
   Genes: WP_090304905.1 or WP_090309210.1

Cellulose Metabolism
1. Celluase
   2 H2O + Cellulose (n=6 repeating units) => 3 Cellobiose  (cytosol)

Other Amino Acid Metabolism
1. Choline dehydrogenase, EC 1.1.1.1
   Choline + NAD+ => Betaine aldehyde + H+ + NADH  (cytosol)
   Genes: WP_090306875.1 or WP_090308554.1
2. D amino acid oxidase, EC 1.4.3.3
   D-Alanine + H2O + O2 => Hydrogen peroxide + Ammonium + Pyruvate  (cytosol)
   Genes: WP_090309669.1

Pyrimidine metabolism
1. DCMP deaminase, EC 3.5.4.12
   DCMP + H+ + H2O <=> DUMP + Ammonium  (cytosol)
   Genes: WP_090307807.1

Folate biosynthesis
1. Dihydroneopterin aldolase
   Dihydroneopterin => Glycolaldehyde + 2 Amino 4 hydroxy 6 hydroxymethyl 7 8 dihydropteridine  (cytosol)
   Genes: WP_090304839.1
2. Dihydropteroate synthase
   4-Aminobenzoate + 2 Amino 4 hydroxy 6 hydroxymethyl 7 8 dihydropteridine => Dihydropteroate + H2O  (cytosol)
   Genes: WP_090304841.1

Riboflavin metabolism
1. GTP cyclohydrolase II
   GTP + 3 H2O => Formate + 2 H+ + Diphosphate + 2 5 Diamino 6 hydroxy 4 5 phosphoribosylamino pyrimidine  (cytosol)
   Genes: WP_090309107.1
2. Diaminohydroxyphosphoribosylaminopyrimidine deaminase
   H+ + H2O + 2 5 Diamino 6 hydroxy 4 5 phosphoribosylamino pyrimidine => 5-Amino-6-(5'-phosphoribosylamino)uracil + Ammonium  (cytosol)
   Genes: WP_090309102.1

Fatty Acid Metabolism
1. FAO11
   ATP + 8 CoA + 6 FAD + 7 H2O + Hexadecenoate (n-C16:1) + 7 NAD+ => 8 Acetyl-CoA + AMP + 6 FADH2 + 7 H+ + 7 NADH + Diphosphate  (cytosol)
2. Fatty acid oxidation (octadecanoate)
   ATP + 9 CoA + 8 FAD + 8 H2O + 8 NAD+ + Octadecanoate (n-C18:0) => 9 Acetyl-CoA + AMP + 8 FADH2 + 8 H+ + 8 NADH + Diphosphate  (cytosol)

Fructose and mannose metabolism
1. D Fructose 1 phosphate D glyceraldehyde 3 phosphate lyase, EC 4.1.2.13
   D-Fructose 1-phosphate <=> Dihydroxyacetone phosphate + D-Glyceraldehyde  (cytosol)
   Genes: WP_090304112.1 or WP_090306035.1 or WP_090307722.1
2. D sorbitol dehydrogenase  D fructose producing, EC 1.1.1.15
   NAD+ + D-Sorbitol => D-Fructose + H+ + NADH  (cytosol)
   Genes: WP_090304040.1 or WP_090304041.1 or WP_090307355.1

Phosphate and sulfur
1. FMN dependent monooxygenase  taurine
   O2 + Taurine + Flavin mononucleotide reduced => FMN + H+ + H2O + Sulfite + Aminoacetaldehyde  (cytosol)

Membrane bioenergetics
1. FMN reductase  NADPH dependent
   FMN + H+ + NADPH => NADP+ + Flavin mononucleotide reduced  (cytosol)
   Genes: WP_090304555.1

Galactose metabolism
1. Beta-glucuronidase (tryptophanyl)
   H2O + Tryptophanyl-beta-D-glucuronide => D-Glucuronate + H+ + L-Tryptophan  (cytosol)
2. Glucuronosyltransferase (tryptophanyl)
   L-Tryptophan + UDP-D-glucuronate <=> UDP + Tryptophanyl-beta-D-glucuronide  (cytosol)

Glucan Metabolism
1. Glucan hydrolysis by beta-1,4- and beta-1,3 glucosidase
   3 H2O + Beta-1,3/1,4-glucan (Barley, n=4, Glc beta1->3,4 Glc) => 4 D-Glucose  (cytosol)
   Genes: WP_090304500.1
2. Glucan hydrolysis by beta-1,4- and beta-1,3 glucosidase
   5 H2O + Beta-1,3/1,4-glucan (Barley, n=6, Glc beta1->3,4 Glc) => 6 D-Glucose  (cytosol)
   Genes: WP_090304500.1

DGLU transport
1. D glutamate transport in via proton symport
   H+ [extracellular space] + D-Glutamate [extracellular space] => D-Glutamate [cytosol] + H+ [cytosol]

Glyoxylate Metabolism
1. Glyoxalate carboligase, EC 4.1.1.47
   2 Glyoxylate + H+ => 2-Hydroxy-3-oxopropanoate + CO2  (cytosol)
2. Glycerate kinase, EC 2.7.1.31
   ATP + (R)-Glycerate => 3-Phospho-D-glycerate + ADP + H+  (cytosol)
   Genes: WP_090307491.1

Calvin cycle/Pentose phosphate pathway
1. Glyoxalase I; Ni-dependent, EC 4.4.1.5
   (R)-S-Lactoylglutathione <=> Reduced glutathione + Methylglyoxal  (cytosol)
   Genes: WP_090307828.1

Nitrite metabolism
1. Hydroxylamine reductase, EC 1.7.99.1
   2 H+ + NADH + Hydroxylamine => H2O + NAD+ + Ammonium  (cytosol)
   Genes: WP_090307095.1 or WP_090309950.1
2. NTRARz
   Nitrate + Reduced thioredoxin => H2O + Nitrite + Oxidized thioredoxin  (cytosol)
   Genes: WP_090244631.1

Tyrosine metabolism
1. 2-hydroxyhepta-2,4-diene-1,7-dioate isomerase
   2-Hydroxyhepta-2-4-dienedioate <=> 2-Oxohept-3-ene-1,7-dioate  (cytosol)
   Genes: WP_090308320.1

Citrate cycle (TCA cycle)
1. Isocitrate dehydrogenase (NAD), EC 1.1.1.41
   Isocitrate + NAD+ <=> 2-Oxoglutarate + CO2 + NADH  (cytosol)
   Genes: WP_090304484.1

Murein Recycling
1. L-alanyl-gamma-L-glutamate peptidase, EC 3.4.13.18
   L-alanine-L-glutamate + H2O => L-Alanine + L-Glutamate  (cytosol)
   Genes: WP_090307469.1

Laminarine Metabolism
1. Laminaribiase
   H2O + Laminaribiose => 2 D-Glucose  (cytosol)
   Genes: WP_090304500.1

Photosynthesis
1. Mehler reaction, EC 1.6.3.2
   H+ + NADPH + 0.5 O2 => H2O + NADP+  (cytosol)
   Genes: WP_090309722.1 or WP_090309979.1

Mannitol Metabolism
1. Mannitol dehydrogenase (fructose), EC 1.1.1.67
   NAD+ + D-Mannitol => D-Fructose + H+ + NADH  (cytosol)
2. Mannitol dehydrogenase, EC 1.1.1.255
   NAD+ + D-Mannitol <=> H+ + D-Mannose + NADH  (cytosol)

Nicotinate and nicotinamide metabolism
1. NAPRTase, EC 2.4.2.11
   H+ + Nicotinate + 5-Phospho-alpha-D-ribose 1-diphosphate => Nicotinate D-ribonucleotide + Diphosphate  (cytosol)
   Genes: WP_090306768.1

Biomass and maintenance functions
1. Nucleoside-triphosphatase (ATP), EC 3.6.4.9
   ATP + H2O => ADP + H+ + Phosphate  (cytosol)
   Genes: WP_090308761.1 or WP_090309186.1 or WP_090309420.1
2. ATP maintenance requirement, EC 3.6.1.15, 3.6.1.3, 3.6.1.5
   ATP + H2O => ADP + H+ + Phosphate  (cytosol)
   Genes: none (spontaneous)

Nitrate Reduction Pathway
1. Nitrite Reductase (hydroxylamine forming)
   5 H+ + Nitrite + 2 Ferredoxin (reduced form 4:2) => H2O + 2 Ferredoxin (oxidized form 4:2) + Hydroxylamine  (cytosol)
   Genes: WP_090304490.1 and WP_090304491.1 and WP_090304493.1

Photorespiration/Glyoxylate Degredation
1. Oxalate decarboxylase, EC 4.1.1.2
   H+ + Oxalate => CO2 + Formate  (cytosol)
   Genes: WP_090306179.1

TCA cycle
1. Pyruvate carboxylase, EC 6.4.1.1
   ATP + Bicarbonate + Pyruvate => ADP + H+ + Oxaloacetate + Phosphate  (cytosol)
   Genes: WP_090305360.1 or (WP_090306359.1 and WP_090306457.1)
2. Pyruvate dehydrogenase (dihydrolipoamide dehydrogenase) reversible, EC 1.8.1.4
   NAD+ + Dihydrolipoamide => H+ + NADH + Lipoamide  (cytosol)
   Genes: WP_090304920.1 or WP_090306110.1

Gluconeogenesis
1. Pyruvate dehydrogenase (lipoamide), EC 1.2.4.1
   H+ + Pyruvate + Lipoamide => CO2 + S-Acetyldihydrolipoamide  (cytosol)
   Genes: WP_090306104.1
2. Pyruvate dehydrogenase (dihydrolipoamide) reversible, EC 2.3.1.12
   CoA + S-Acetyldihydrolipoamide <=> Acetyl-CoA + Dihydrolipoamide  (cytosol)

Respiration
1. Polyphosphate kinase
   ATP + Diphosphate => ADP + Inorganic triphosphate  (cytosol)
   Genes: WP_090306022.1 or WP_090306325.1
2. Polyphosphate kinase
   ATP + Phosphate => ADP + Diphosphate  (cytosol)
   Genes: WP_090306022.1

Redox Metabolism
1. Peroxidase (multiple substrates), EC 1.11.1.7
   Hydrogen peroxide + Methanol => Formaldehyde + 2 H2O  (cytosol)

Vitamin B6 metabolism
1. Pyridoxine oxidase, EC 1.4.3.5
   O2 + Pyridoxine => Hydrogen peroxide + Pyridoxal  (cytosol)
   Genes: WP_090305869.1

Raffinose Metabolism
1. Raffinose hydrolyzing enzyme, EC 3.2.1.26
   H2O + Raffinose => D-Fructose + Melibiose  (cytosol)
   Genes: WP_090304135.1 or WP_090305175.1

Alternate Carbon source
1. Raffinose hydrolase, EC 3.2.1.26
   H2O + Raffinose => D-Fructose + Melibiose  (periplasm)
   Genes: WP_090305175.1

Pentose and glucuronate interconversions
1. RBK Dr, EC 2.7.1.16, 2.7.1.47
   ATP + D-Ribulose => ADP + H+ + D-Ribulose 5-phosphate  (cytosol)
   Genes: WP_090307054.1 or WP_090308247.1 or WP_090309189.1

Secondary transporters
1. D sorbitol transport in via proton symport
   H+ [extracellular space] + D-Sorbitol [extracellular space] => H+ [cytosol] + D-Sorbitol [cytosol]

Glycogen and sucrose metabolism
1. Sucrose-phosphate phosphatase, EC 3.1.3.24
   H2O + Sucrose 6-phosphate => Phosphate + Sucrose  (cytosol)

Oxidoreduction of electron transfer metabolites
1. Succinyl-coA reductase (NADPH), EC 1.2.1.76
   H+ + NADPH + Succinyl-CoA <=> CoA + NADP+ + Succinic semialdehyde  (cytosol)

SUCC transport
1. Succinate transport via ABC system
   ATP [cytosol] + H2O [cytosol] + Succinate [extracellular space] => ADP [cytosol] + H+ [cytosol] + Phosphate [cytosol] + Succinate [cytosol]
   Genes: WP_090306626.1

Sulfur metabolism
1. Sulfite reductase (NADPH2), EC 1.8.1.2
   5 H+ + 3 NADPH + Sulfite => 3 H2O + Hydrogen sulfide + 3 NADP+  (cytosol)

Lipopolysaccharide biosynthesis
1. DTDP-4-dehydrorhamnose reductase, EC 1.1.1.133
   DTDP-L-rhamnose + NADP+ <=> DTDP-4-dehydro-6-deoxy-L-mannose + H+ + NADPH  (cytosol)
   Genes: WP_090308635.1

ATP-driven transport
1. L-threonine transport via ABC system
   ATP [cytosol] + H2O [cytosol] + L-Threonine [extracellular space] => ADP [cytosol] + H+ [cytosol] + Phosphate [cytosol] + L-Threonine [cytosol]
   Genes: WP_090243718.1 and WP_090306183.1 and WP_090309532.1 and WP_090309535.1 and WP_090309538.1

Nucleotide interconversion
1. TMDSf, EC 2.1.1.45
   DUMP + Reduced FMN + 5,10-Methylenetetrahydrofolate => DTMP + FMN + 5,6,7,8-Tetrahydrofolate  (cytosol)

UREA CYCLE
1. Urease, EC 3.5.1.5
   2 H+ + H2O + Urea => CO2 + 2 Ammonium  (cytosol)
   Genes: WP_090304073.1 and WP_090304075.1 and WP_090304076.1 and WP_090304078.1 and WP_090304080.1 and WP_090304082.1

Xylan Metabolism
1. Exo-xylosidase
   2 H2O + Xylotriose <=> 3 D-Xylose  (cytosol)
   Genes: WP_090304500.1
2. Exo-xylosidase
   H2O + Xylobiose <=> 2 D-Xylose  (cytosol)
   Genes: WP_090304500.1